UMP biosynthesis via de novo pathway in Commensalibacter melissae

Class: Pyrimidine metabolism. Proteins placed by automatic annotation (unreviewed entries).

Sub-pathway: (S)-dihydroorotate from bicarbonate
Step 1 of 3: carbamoyl-phosphate synthase (glutamine-hydrolyzing) (EC 6.3.5.5); glutaminase (EC 3.5.1.2). Genes: carA (DK869_02265, A0A318MZ32)
  hydrogencarbonate + L-glutamine + 2 ATP + H2O = carbamoyl phosphate + L-glutamate + 2 ADP + phosphate + 2 H(+) [RHEA:18633]
  L-glutamine + H2O = L-glutamate + NH4(+) [RHEA:15889]
Step 1 of 3: carbamoyl-phosphate synthase (glutamine-hydrolyzing) (EC 6.3.5.5); carbamoyl-phosphate synthase (ammonia) (EC 6.3.4.16). Genes: carB (DK869_02270, A0A318MYR9)
  hydrogencarbonate + L-glutamine + 2 ATP + H2O = carbamoyl phosphate + L-glutamate + 2 ADP + phosphate + 2 H(+) [RHEA:18633]
  hydrogencarbonate + NH4(+) + 2 ATP = carbamoyl phosphate + 2 ADP + phosphate + 2 H(+) [RHEA:18029]
Step 2 of 3: aspartate carbamoyltransferase (EC 2.1.3.2). Genes: pyrB (DK869_01690, A0A318N2D6)
  carbamoyl phosphate + L-aspartate = N-carbamoyl-L-aspartate + phosphate + H(+) [RHEA:20013]

Sub-pathway: UMP from orotate
Step 1 of 2: orotate phosphoribosyltransferase (EC 2.4.2.10). Genes: pyrE (DK869_02665, A0A318N3U8)
  orotidine 5'-phosphate + diphosphate = orotate + 5-phospho-alpha-D-ribose 1-diphosphate [RHEA:10380]
Step 2 of 2: orotidine-5'-phosphate decarboxylase (EC 4.1.1.23). Genes: pyrF (DK869_05675, A0A318N079)
  orotidine 5'-phosphate + H(+) = UMP + CO2 [RHEA:11596]

Not placed at a step:
Other members. Genes: DK869_00850 (A0A318N210)
